Organism: Paenibacillus algicola. Proteins placed by automatic annotation (unreviewed entries).

Sub-pathway: L-glutamate 5-semialdehyde from L-glutamate
Step 1 of 2: glutamate 5-kinase (EC 2.7.2.11). Genes: proB (E6C60_1905, A0A4P8XLT4)
  L-glutamate + ATP = L-glutamyl 5-phosphate + ADP [RHEA:14877]
Step 2 of 2: glutamate-5-semialdehyde dehydrogenase (EC 1.2.1.41). Genes: proA (E6C60_1904, A0A4P8XQA6)
  L-glutamate 5-semialdehyde + phosphate + NADP(+) = L-glutamyl 5-phosphate + NADPH + H(+) [RHEA:19541]

Sub-pathway: L-proline from L-glutamate 5-semialdehyde
Step 1 of 1: pyrroline-5-carboxylate reductase (EC 1.5.1.2). Genes: proC (E6C60_1903, A0A4P8XJR0)
  L-proline + NAD(+) = (S)-1-pyrroline-5-carboxylate + NADH + 2 H(+) [RHEA:14105]
  L-proline + NADP(+) = (S)-1-pyrroline-5-carboxylate + NADPH + 2 H(+) [RHEA:14109]
Step 1 of 1: pyrroline-5-carboxylate reductase (EC 1.5.1.2). Genes: proC (E6C60_1426, A0A4P8XHV7)
  L-proline + NADP(+) = (S)-1-pyrroline-5-carboxylate + NADPH + 2 H(+) [RHEA:14109]
  L-proline + NAD(+) = (S)-1-pyrroline-5-carboxylate + NADH + 2 H(+) [RHEA:14105]

Pathway: L-proline biosynthesis (amino-acid biosynthesis) in Paenibacillus algicola.
